Vesicle trafficking > Golgi-ER retrograde trafficking > vesicle tethering > DSL1 tethering complex > component MIP1
Marchantia polymorpha, MapMan bin assignment (PLAZA 5.0)

Identifier: 22.2.3.2.2
Parent bin: Vesicle trafficking > Golgi-ER retrograde trafficking > vesicle tethering > DSL1 tethering complex

Genes assigned to this bin (1):
- Mapoly0004s0108
